Arginine and proline metabolism - Lactobacillus apis
KEGG pathway lapi00330
Organism: Lactobacillus apis (Prokaryotes > Bacteria > Bacilli > Lactobacillus)
Projected from a reference pathway through KEGG orthologs, so not all of it need apply to this organism.
Only part of this genome's gene assignments is listed here.
Class: Metabolism > Amino acid metabolism

## Reactions
(S)-1-Pyrroline-5-carboxylate <=> L-Proline. L-Proline + NADP+ <=> (S)-1-Pyrroline-5-carboxylate + NADPH + H+ (R01251, EC 1.5.1.2). Catalysed by pyrroline-5-carboxylate reductase: proC (DKL56_00315).
(S)-1-Pyrroline-5-carboxylate <=> L-Proline. L-Proline + NAD+ <=> (S)-1-Pyrroline-5-carboxylate + NADH + H+ (R01248, EC 1.5.1.2). Catalysed by pyrroline-5-carboxylate reductase: proC.
L-1-Pyrroline-3-hydroxy-5-carboxylate => Hydroxyproline. Hydroxyproline + NAD+ <=> L-1-Pyrroline-3-hydroxy-5-carboxylate + NADH + H+ (R03291, EC 1.5.1.2). Catalysed by pyrroline-5-carboxylate reductase: proC.
L-1-Pyrroline-3-hydroxy-5-carboxylate => Hydroxyproline. Hydroxyproline + NADP+ <=> L-1-Pyrroline-3-hydroxy-5-carboxylate + NADPH + H+ (R03293, EC 1.5.1.2). Catalysed by pyrroline-5-carboxylate reductase: proC.
Peptide => L-Proline. Peptide + H2O <=> L-Proline + Peptide (R00135, EC 3.4.11.5). Catalysed by proline iminopeptidase: DKL56_01090, DKL56_05260.
